Organism: Sphaceloma murrayae. Proteins placed by automatic annotation (unreviewed entries).

Sub-pathway: acetoacetyl-CoA from succinyl-CoA
Step 1 of 1: 3-oxoacid CoA-transferase (EC 2.8.3.5). Genes: CAC42_4570 (A0A2K1QNA5)
  a 3-oxo acid + succinyl-CoA = a 3-oxoacyl-CoA + succinate [RHEA:24564]

Pathway: succinyl-CoA degradation (ketone metabolism) in Sphaceloma murrayae.
